# Glyoxylate and dicarboxylate metabolism - Lapidilactobacillus dextrinicus
KEGG pathway ldx00630
Organism: Lapidilactobacillus dextrinicus (Prokaryotes > Bacteria > Bacilli > Lapidilactobacillus)
Genes are placed on KEGG's reference pathway by orthology. The organism may not use every step.
Only part of this genome's gene assignments is listed here.
Class: Metabolism > Carbohydrate metabolism

## Reactions
  Acetyl-CoA => Acetoacetyl-CoA. 2 Acetyl-CoA <=> CoA + Acetoacetyl-CoA (R00238, EC 2.3.1.9). Catalysed by acetyl-CoA C-acetyltransferase: LH506_01110.
  Glyoxylate + L-Glutamate => 2-Oxoglutarate + Glycine. Glycine + 2-Oxoglutarate <=> Glyoxylate + L-Glutamate (R00372, EC 2.6.1.-). Catalysed by 2-aminoadipate transaminase: LH506_08610.
  Glyoxylate => Glycine. L-Alanine + Glyoxylate <=> Pyruvate + Glycine (R00369, EC 2.6.1.-). Catalysed by 2-aminoadipate transaminase: LH506_08610.
  Glycine => L-Serine. 5,10-Methylenetetrahydrofolate + Glycine + H2O <=> Tetrahydrofolate + L-Serine (R00945, EC 2.1.2.1). Catalysed by glycine hydroxymethyltransferase: LH506_02215.
  L-Glutamate => L-Glutamine. ATP + L-Glutamate + Ammonia <=> ADP + Orthophosphate + L-Glutamine (R00253, EC 6.3.1.2). Catalysed by glutamine synthetase: glnA (LH506_06335).
  D-Glycerate => 2-Phospho-D-glycerate. D-Glycerate + ATP <=> 2-Phospho-D-glycerate + ADP (R08572, EC 2.7.1.165). Catalysed by glycerate 2-kinase: LH506_01430, LH506_03640.
